Organism: Mus musculus (translated from human by orthology)

Regulation collected from pathway and interaction resources:
Binding partners, no direction known: Atxn1 [IntAct, Lit-BM-17; PMID 16713569, 32814053]

Target: Slc51a
Identifier: Q8R000
Protein name: Organic solute transporter subunit alpha